Ethylene biosynthesis from methionine

Organism: Brassica oleracea
Source: Plant Reactome R-BOL-1119334; GO: ethylene biosynthetic process (GO:0009693)

Inferred computationally, by protein orthology, from the curated rice pathway; names of forms and residue numbers follow that pathway's proteins.

Part of: Ethylene biosynthesis and signaling

Steps in order:

Step 1. Methionine adenosyltransferase
L-Met + ATP + H2O => AdoMet + Pi + PPi
Takes place in: cytosol
Catalyst: S-adenosylmethionine synthetases, methionine adenosyltransferase activity (EC 2.5.1.6)
Where:
  L-Met = L-methionine zwitterion
  AdoMet = S-adenosyl-L-methionine zwitterion
  S-adenosylmethionine synthetases = any of Homologues of S-adenosylmethionine synthetase (LOC_OS05G04510.1), LOC106342828
  Homologues of S-adenosylmethionine synthetase (LOC_OS05G04510.1) = any of LOC106318288, LOC106335490
Follows, from another pathway: 5-methyltetrahydropteroyltriglutamate--homocysteine S-methyltransferase (in S-adenosyl-L-methionine cycle)
Next: step 2

Step 2. 1-aminocyclopropane-1-carboxylate synthase
AdoMet => 5'-methylthioadenosine + 1-aminocyclopropane-1-carboxylate
Takes place in: cytosol
Catalyst: aminocyclopropane carboxylate synthetase, 1-aminocyclopropane-1-carboxylate synthase activity (EC 4.4.1.14)
Where:
  5'-methylthioadenosine = 5'-S-methyl-5'-thioadenosine
  1-aminocyclopropane-1-carboxylate = 1-aminocyclopropanecarboxylic acid
  aminocyclopropane carboxylate synthetase = any of Homologues of aminocyclopropane carboxylate synthase (LOC_OS04G48850.1), Homologues of aminocyclopropane carboxylase synthase (LOC_OS01G09700.1), Homologues of aminocyclopropane carboxylase synthase (LOC_OS03G51740.1)
  Homologues of aminocyclopropane carboxylate synthase (LOC_OS04G48850.1) = any of LOC106310923, LOC106293242
  Homologues of aminocyclopropane carboxylase synthase (LOC_OS01G09700.1) = any of LOC106299018, LOC106304473
  Homologues of aminocyclopropane carboxylase synthase (LOC_OS03G51740.1) = any of LOC106316789, LOC106333209, LOC106340279, LOC106332625, LOC106332403, LOC106325916, LOC106292450, LOC106310902, LOC106301527
Next: step 3
Leads on, in another pathway, to: Methylthioadenosine nucleosidase (in Methionine salvage pathway)

Step 3. 1-aminocyclopropane-1-carboxylate oxidase
1-aminocyclopropane-1-carboxylate + AscH- + O2 => CO2 + H2O + L-dehydro-ascorbate + ethylene + HCN
Takes place in: cytosol
Catalyst: Homologues of 1-aminocyclopropane-1-carboxylate oxidase protein (LOC_OS09G27820.1), 1-aminocyclopropane-1-carboxylate oxidase activity (EC 1.14.17.4)
Where:
  AscH- = L-ascorbate
  ethylene = ethene
  HCN = hydrogen cyanide
  Homologues of 1-aminocyclopropane-1-carboxylate oxidase protein (LOC_OS09G27820.1) = any of LOC106339340, LOC106319188, LOC106295480, LOC106309653, LOC106292830

Genes (21): LOC106292450, LOC106292830, LOC106293242, LOC106295480, LOC106299018, LOC106301527, LOC106304473, LOC106309653, LOC106310902, LOC106310923, LOC106316789, LOC106318288, LOC106319188, LOC106325916, LOC106332403, LOC106332625, LOC106333209, LOC106335490, LOC106339340, LOC106340279, LOC106342828